AGORA2 Ruminococcus flavefaciens FD 1: Starch and sucrose metabolism
Organism: Ruminococcus flavefaciens FD 1
12 reactions and 15 genes.

1. Amylomaltase (maltotriose) (AMALT1), EC 2.4.1.25
   Maltose + maltotriose -> D-glucose + Maltotetraose  (cytosol)
   Genes: g.2724.peg.2556

2. beta-glucosidase (methyl-alpha-D-glucoside) (MADGBG), EC 3.2.1.21
   Water + alpha-Methyl-D-glucoside <-> D-glucose + methanol  (cytosol)
   Genes: g.2724.peg.1352 or g.2724.peg.3186

3. beta-glucosidase (MBDGBG), EC 3.2.1.21
   Water + beta-Methylglucoside <-> D-glucose + methanol  (cytosol)
   Genes: g.2724.peg.3186 or g.2724.peg.1352

4. Amylomaltase (maltotetraose) (AMALT2), EC 2.4.1.25
   Maltose + Maltotetraose -> D-glucose + maltopentaose  (cytosol)
   Genes: g.2724.peg.2556

5. Amylomaltase (maltopentaose) (AMALT3), EC 2.4.1.25
   Maltose + maltopentaose -> D-glucose + Maltohexaose  (cytosol)
   Genes: g.2724.peg.2556

6. Amylomaltase (maltohexaose) (AMALT4), EC 2.4.1.25
   Maltose + Maltohexaose -> D-glucose + maltoheptaose  (cytosol)
   Genes: g.2724.peg.2556

7. 1,4-beta-D-Glucan glucohydrolase (BGLA), EC 3.2.1.21
   cellobiose + Water -> 2 D-glucose  (cytosol)
   Genes: g.2724.peg.3186 or g.2724.peg.1352

8. glycogen synthase (ADPGlc) (GLCS1), EC 2.4.1.21
   ADP alpha-D-glucoside(2-) -> ADP + Glycogen + proton  (cytosol)
   Genes: g.2724.peg.407 or g.2724.peg.180

9. glycogen phosphorylase (GLCP)
   Glycogen + hydrogenphosphate -> D-Glucose 1-phosphate  (cytosol)
   Genes: g.2724.peg.744 or g.2724.peg.995 or g.2724.peg.2212

10. 3 phospho D glyceroyl phosphate alpha D glucose 1 phosphate 6 phosphotransferase (G16BPS)
   3-Phospho-D-glyceroyl phosphate + D-Glucose 1-phosphate <-> 3-Phospho-D-glycerate + Alpha-D-Glucose 1,6-bisphosphate  (cytosol)
   Genes: g.2724.peg.1693 or g.2724.peg.1070

11. Alpha-Glucosidase (MALT), EC 3.2.1.20
   Water + Maltose -> 2 D-glucose  (cytosol)
   Genes: g.2724.peg.2301 or g.2724.peg.3196

12. maltose O-acetyltransferase (MALTATr), EC 2.3.1.79
   Acetyl-CoA + Maltose <-> Acetyl-maltose + Coenzyme A  (cytosol)
   Genes: ((g.2724.peg.3950 or g.2724.peg.1742)) or ((g.2724.peg.2199))